Pathway: C5-Branched dibasic acid metabolism - Mycolicibacterium sediminis
KEGG pathway msei00660
Organism: Mycolicibacterium sediminis (Prokaryotes > Bacteria > Actinomycetota > Mycolicibacterium)
Derived from the reference map by orthology, which does not show that the pathway is active here.
Class: Metabolism > Carbohydrate metabolism

Isoleucine biosynthesis, pyruvate => 2-oxobutanoate (module M00535, partly present)
Step 1: Pyruvate => (R)-2-Methylmalate. Reaction R07399. No gene is listed for this step.
Step 2: (R)-2-Methylmalate <=> 2-Methylmaleate. (R)-2-Methylmalate <=> 2-Methylmaleate + H2O (R03896, EC 4.2.1.35). Catalysed by 3-isopropylmalate/(R)-2-methylmalate dehydratase large subunit: leuC (MSEDJ_33420); 3-isopropylmalate/(R)-2-methylmalate dehydratase small subunit: leuD (MSEDJ_33430).
Step 3: 2-Methylmaleate <=> D-erythro-3-Methylmalate. 2-Methylmaleate + H2O <=> D-erythro-3-Methylmalate (R03898, EC 4.2.1.35). Catalysed by 3-isopropylmalate/(R)-2-methylmalate dehydratase large subunit: leuC; 3-isopropylmalate/(R)-2-methylmalate dehydratase small subunit: leuD.
Step 4: D-erythro-3-Methylmalate <=> 2-Oxobutanoate. 2-Oxobutanoate + CO2 + NADH + H+ <=> D-erythro-3-Methylmalate + NAD+ (R00994, EC 1.1.1.85). Catalysed by 3-isopropylmalate dehydrogenase: leuB (MSEDJ_33110), MSEDJ_40990.

Further reactions
  Pyruvate => (S)-2-Acetolactate. (S)-2-Acetolactate + CO2 <=> 2 Pyruvate (R00226, EC 2.2.1.6). Catalysed by acetolactate synthase I/II/III large subunit: MSEDJ_03520, alsS (MSEDJ_11740), MSEDJ_26830, ilvB (MSEDJ_33000), MSEDJ_47660; acetolactate synthase I/III small subunit: ilvH (MSEDJ_33010).
  (S)-2-Acetolactate => (R)-Acetoin. (S)-2-Acetolactate <=> (R)-Acetoin + CO2 (R02948, EC 4.1.1.5). Catalysed by acetolactate decarboxylase: alsD (MSEDJ_11750).
  Itaconate <=> Itaconyl-CoA. ATP + Itaconate + CoA <=> ADP + Orthophosphate + Itaconyl-CoA (R02404, EC 6.2.1.5). Catalysed by succinyl-CoA synthetase alpha subunit: sucD (MSEDJ_58420); succinyl-CoA synthetase beta subunit: sucC (MSEDJ_58430).
  Itaconyl-CoA <=> Itaconate. Succinyl-CoA + Itaconate <=> Succinate + Itaconyl-CoA (R02407, EC 2.8.3.-). Catalysed by itaconate CoA-transferase: MSEDJ_50830.
  (S)-2-Methylmalate <=> (3S)-Citramalyl-CoA. Succinyl-CoA + (S)-2-Methylmalate <=> Succinate + (3S)-Citramalyl-CoA (R03154, EC 2.8.3.22). Catalysed by itaconate CoA-transferase: MSEDJ_50830.
